N-acetylneuraminate degradation in Paenibacillus larvae subsp. larvae DSM 25430

Class: Amino-sugar metabolism. Proteins placed by automatic annotation (unreviewed entries).

Sub-pathway: D-fructose 6-phosphate from N-acetylneuraminate
Step 3 of 5: N-acylglucosamine-6-phosphate 2-epimerase (EC 5.1.3.9). Genes: nanE (ERIC2_c19160, V9W6E0)
  an N-acyl-D-glucosamine 6-phosphate = an N-acyl-D-mannosamine 6-phosphate [RHEA:23932]
Step 5 of 5: glucosamine-6-phosphate deaminase (EC 3.5.99.6). Genes: nagB (ERIC2_c07360, V9W3N8)
  alpha-D-glucosamine 6-phosphate + H2O = beta-D-fructose 6-phosphate + NH4(+) [RHEA:12172]
